A KEGG organism pathway
Organism: Oceaniferula spumae (Prokaryotes > Bacteria > Verrucomicrobiota > Oceaniferula)
Derived from the reference map by orthology, which does not show that the pathway is active here.

Reactions
- Phenylacetic acid => Phenylacetyl-CoA. ATP + Phenylacetic acid + CoA <=> AMP + Diphosphate + Phenylacetyl-CoA (R02539, EC 6.2.1.30). Catalysed by phenylacetate-CoA ligase: NT6N_06830.
- Phenylpyruvate <=> L-Phenylalanine. L-Phenylalanine + 2-Oxoglutarate <=> Phenylpyruvate + L-Glutamate (R00694, EC 2.6.1.1, 2.6.1.9). Catalysed by aspartate aminotransferase: aspC (NT6N_27070); histidinol-phosphate aminotransferase: hisC (NT6N_30820).
- D-Phenylalanine => Phenylpyruvate. D-Phenylalanine + H2O + Quinone <=> Phenylpyruvate + Ammonia + Hydroquinone (R01374, EC 1.4.5.1). Catalysed by D-amino-acid dehydrogenase: dadA (NT6N_14650).
- L-Phenylalanine => 2-Phenylacetamide. L-Phenylalanine + Oxygen <=> 2-Phenylacetamide + CO2 (R00698, EC 1.11.1.21). Catalysed by catalase-peroxidase: katG (NT6N_11200).

Name of this pathway: Phenylalanine metabolism - Oceaniferula spumae
KEGG pathway osu00360
Class: Metabolism > Amino acid metabolism
